A KEGG organism pathway
Organism: Lethenteron reissneri (Far Eastern brook lamprey) (Eukaryotes > Animals > other Vertebrates > Jawless fishes)
Genes are placed on KEGG's reference pathway by orthology. The organism may not use every step.

[Genes]
- 133353035: elongation factor 1-alpha, somatic form [K03231]
- 133353224: LOW QUALITY PROTEIN: elongation factor 1-alpha 1-like [K03231]
- NMD3 (133362892): 60S ribosomal export protein NMD3 [K07562]
- RAN (133348852): GTP-binding nuclear protein Ran [K07936]
- UBE2I (133340663): ubiquitin-conjugating enzyme E2 I [K10577]
- 133345141: ubiquitin-conjugating enzyme E2 I [K10577]
- 133340975: small ubiquitin-related modifier 3 [K12160]
- 133350421: small ubiquitin-related modifier 3-like [K12160]
- 133353880: LOW QUALITY PROTEIN: E3 SUMO-protein ligase RanBP2-like [K12172; EC 2.3.2.-]
- 133360224: spliceosome RNA helicase Ddx39b [K12812; EC 5.6.2.7]
- 133360225: spliceosome RNA helicase Ddx39b [K12812; EC 5.6.2.7]
- RBM8A (133346576): RNA-binding protein 8A [K12876]
- THOC1 (133340842): THO complex subunit 1 isoform X1 [K12878]
- THOC2 (133350057): THO complex subunit 2 isoform X1 [K12879]
- 133345870: THO complex subunit 4-like isoform X1 [K12881]
- 133345884: THO complex subunit 4-like isoform X1 [K12881]
- NCBP1 (133343922): nuclear cap-binding protein subunit 1 [K12882]
- 133353843: nuclear cap-binding protein subunit 2-like [K12883]
- EIF4A3 (133356314): eukaryotic initiation factor 4A-III [K13025; EC 5.6.2.7]
- PNN (133360271): pinin [K13114]
- SNUPN (133349200): snurportin-1 [K13151]
- THOC5 (133348743): THO complex subunit 5 homolog isoform X1 [K13174]
- THOC6 (133349088): THO complex subunit 6 homolog [K13175]
- THOC7 (133349545): THO complex subunit 7 homolog [K13176]
- SEC13 (133342665): protein SEC13 homolog [K14004]
- NXF1 (133341347): nuclear RNA export factor 1 [K14284]
- 133352833: nuclear RNA export factor 1-like [K14284]
- 133357779: NTF2-related export protein 2-like [K14285]
- XPOT (133356523): exportin-T [K14288]
- XPO5 (133352573): exportin-5 [K14289]
- XPO1 (133347191): exportin-1 isoform X1 [K14290]
- 133356379: exportin-1-like [K14290]
- PHAX (133343749): phosphorylated adapter RNA export protein [K14291]
- KPNB1 (133346204): importin subunit beta-1 [K14293]
- PYM1 (133358391): partner of Y14 and mago [K14294]
- NUP50 (133350208): nuclear pore complex protein Nup50 [K14295]
- 133349246: nuclear pore complex protein Nup153-like isoform X1 [K14296]
- 133343062: nuclear pore complex protein Nup98-Nup96-like isoform X1 [K14297]
- 133343088: nuclear pore complex protein Nup98-Nup96-like isoform X1 [K14297]
- 133350011: nuclear pore complex protein Nup98-Nup96-like [K14297]
- RAE1 (133349135): mRNA export factor RAE1 [K14298]
- SEH1L (133355859): nucleoporin SEH1 isoform X1 [K14299]
- NUP133 (133341369): LOW QUALITY PROTEIN: nuclear pore complex protein Nup133 [K14300]
- NUP107 (133343406): LOW QUALITY PROTEIN: nuclear pore complex protein Nup107 [K14301]
- NUP37 (133350441): nucleoporin Nup37 isoform X1 [K14302]
- NUP160 (133340701): nuclear pore complex protein Nup160 isoform X1 [K14303]
- NUP85 (133358770): nuclear pore complex protein Nup85 isoform X1 [K14304]
- NUP43 (133359857): nucleoporin Nup43 isoform X1 [K14305]
- 133356282: LOW QUALITY PROTEIN: nuclear pore glycoprotein p62-like [K14306]
- 133357647: nucleoporin p58/p45-like isoform X1 [K14307]
- 133357795: nucleoporin p58/p45-like isoform X1 [K14307]
- NUP54 (133349919): LOW QUALITY PROTEIN: nucleoporin p54 [K14308]
- NUP93 (133340380): nuclear pore complex protein Nup93 isoform X1 [K14309]
- NUP205 (133350213): nuclear pore complex protein Nup205 isoform X1 [K14310]
- NUP188 (133360062): nucleoporin NUP188 isoform X1 [K14311]
- 133360086: nucleoporin NUP188-like [K14311]
- 133346320: LOW QUALITY PROTEIN: nuclear pore complex protein Nup155-like [K14312]
- NUP155 (133346375): nuclear pore complex protein Nup155 isoform X1 [K14312]
- NUP35 (133345199): nucleoporin NUP35 [K14313]
- NUP210 (133351577): LOW QUALITY PROTEIN: nuclear pore membrane glycoprotein 210 [K14314]
- NDC1 (133349507): nucleoporin NDC1 [K14315]
- NUP214 (133354688): nuclear pore complex protein Nup214 isoform X1 [K14317]
- NUP88 (133355904): nuclear pore complex protein Nup88 [K14318]
- RANGAP1 (133340980): ran GTPase-activating protein 1 isoform X1 [K14319]
- AAAS (133356215): LOW QUALITY PROTEIN: aladin [K14320]
- NUP42 (133345126): nucleoporin NUP42 [K14321]
- 133358285: LOW QUALITY PROTEIN: protein CASC3-like [K14323]
- 133358413: protein CASC3-like [K14323]
- SAP18 (133353987): histone deacetylase complex subunit SAP18 [K14324]
- UPF1 (133343862): regulator of nonsense transcripts 1 isoform X1 [K14326; EC 5.6.2.5, 5.6.2.3]
- UPF2 (133351785): regulator of nonsense transcripts 2 isoform X1 [K14327]
- KPNA5 (133357059): importin subunit alpha-6/7 [K15042]
- TNPO3 (133350320): transportin-3 [K15436]
- CSE1L (133340934): exportin-2 (importin alpha re-exporter) [K18423]
- XPO7 (133343367): exportin-7 isoform X1 [K18460]
- GLE1 (133354600): mRNA export factor GLE1 [K18723]
- IPO5 (133353994): importin-5 [K20222]
- IPO9 (133356633): importin-9 [K20224]
- TMEM33 (133347648): transmembrane protein 33 [K20724]
- KPNA3 (133353929): importin subunit alpha-4/3 [K23583]
- AHCTF1 (133342268): protein ELYS [K25129]
- IPO11 (133343691): importin-11 [K25201]
- XPO4 (133356955): exportin-4 [K25203]
- 133341009: exportin-6-like [K25204]

Name of this pathway: Nucleocytoplasmic transport - Lethenteron reissneri (Far Eastern brook lamprey)
KEGG pathway lrj03013
Class: Genetic Information Processing > Translation
